Escherichia coli S17-20

Carbohydrate-active enzymes of this genome, by CAZy family (locus or protein name [GenBank protein]).
Taxonomy ID: 562
Lineage: cellular organisms; Bacteria; Pseudomonadati; Pseudomonadota; Gammaproteobacteria; Enterobacterales; Enterobacteriaceae; Escherichia
Glycoside Hydrolases (GH) in 50 proteins; GlycosylTransferases (GT) in 41 proteins; Carbohydrate Esterases (CE) in 5 proteins; Carbohydrate-Binding Modules (CBM) in 9 proteins

GH1
  CWO47_24495 [AUA48655.1]
  CWO47_25865 [AUA48268.1]
  CWO47_16825 [AUA46655.1]
  CWO47_04360 [AUA44417.1]
GH2
  CWO47_17475 [AUA46776.1]
  CWO47_10275 (LacZ) [AUA45473.1]
  CWO47_00415 [AUA43720.1]
GH3
  CWO47_20350 [AUA47291.1]
  CWO47_14335 [AUA46208.1]
GH4
  CWO47_04155 (fragment) [AUA44379.1]
  CWO47_18105 [AUA46892.1]
  CWO47_06585 [AUA44809.1]
GH8
  CWO47_02845 [AUA44158.1]
GH13
  CWO47_19135 [AUA47082.1]
  CWO47_07275 (TreC) [AUA44938.1]
  CWO47_03120 [AUA44204.1]
  CWO47_15365 [AUA46387.1]
GH19
  CWO47_22300 [AUA47644.1]
GH23
  CWO47_14695 [AUA46270.1]
  CWO47_08430 [AUA45136.1]
  CWO47_26235 [AUA48334.1]
  CWO47_22810 [AUA47739.1]
GH23+CBM50+CBM50
  CWO47_09585 [AUA45347.1]
GH24
  CWO47_17095 [AUA46704.1]
GH31
  CWO47_05190 [AUA44560.1]
  CWO47_03740 [AUA44319.1]
GH32
  CWO47_21505 [AUA47506.1]
  CWO47_24005 [AUA47947.1]
GH36
  CWO47_23995 [AUA47945.1]
GH37
  CWO47_14715 (TreA) [AUA46274.1]
  CWO47_02775 (TreF) [AUA44146.1]
GH38
  CWO47_12160 [AUA45822.1]
GH42
  CWO47_23960 [AUA47939.1]
GH53
  CWO47_23955 [AUA47938.1]
GH63
  CWO47_00435 [AUA43723.1]
GH65
  CWO47_15400 [AUA46394.1]
GH73
  CWO47_14205 (FlgJ) [AUA46182.1]
GH77
  CWO47_02230 [AUA44043.1]
GH102
  CWO47_25005 [AUA48126.1]
GH103
  CWO47_24420 [AUA48012.1]
GH186
  CWO47_14040 [AUA48573.1]
  CWO47_16180 [AUA46542.1]
GHnc
  CWO47_25225 [AUA48165.1]
  CWO47_03115 [AUA44203.1]
  CWO47_28465 [AXS00307.1]
  CWO47_14285 (YceG) [AUA46198.1]
GT2
  CWO47_21010 [AUA47412.1]
  CWO47_03395 [AUA44254.1]
  CWO47_19855 [AUA47198.1]
  CWO47_19970 [AUA47221.1]
  CWO47_13895 (PgaC) [AUA46128.1]
  CWO47_03430 [AUA44261.1]
  CWO47_10360 [AUA45488.1]
  CWO47_02855 (BcsA) [AUA44160.1]
  CWO47_19870 [AUA47201.1]
  CWO47_14045 [AUA46151.1]
  CWO47_19990 [AUA47225.1]
GT4
  CWO47_19945 (WcaI) [AUA47216.1]
  CWO47_19980 (WcaC) [AUA47223.1]
  CWO47_03855 [AUA44334.1]
  CWO47_19915 (WcaL) [AUA47210.1]
  CWO47_03460 [AUA44267.1]
GT5
  CWO47_02310 [AUA44058.1]
GT8
  CWO47_03435 [AUA44262.1]
  CWO47_03445 [AUA44264.1]
  CWO47_03450 [AUA44265.1]
GT9
  CWO47_03415 [AUA44258.1]
  CWO47_03420 [AUA44259.1]
  CWO47_03465 [AUA44268.1]
GT19
  CWO47_09435 [AUA45324.1]
GT20
  CWO47_18975 [AUA47055.1]
GT26
  CWO47_04760 [AUA44486.1]
GT28
  CWO47_08950 (MurG) [AUA45229.1]
GT30
  CWO47_03470 [AUA44269.1]
GT35
  CWO47_02305 [AUA44057.1]
  CWO47_02235 [AUA44044.1]
GT51
  CWO47_01125 [AUA43843.1]
  CWO47_22610 [AUA47701.1]
  CWO47_09265 (MrcB) [AUA45291.1]
  CWO47_02110 [AUA44023.1]
GT56
  CWO47_04750 [AUA44484.1]
GT83
  CWO47_21025 [AUA47415.1]
GT119
  CWO47_11680 (RodA) [AUA45736.1]
  CWO47_08945 [AUA45228.1]
GT120
  CWO47_04755 [AUA44485.1]
GT121
  CWO47_03425 [AUA44260.1]
GTnc
  CWO47_19880 [AUA47203.1]
CE8
  CWO47_12385 [AUA45857.1]
CE9
  CWO47_11880 [AUA45770.1]
  CWO47_00755 (NagA) [AUA43776.1]
CE11
  CWO47_08980 (LpxC) [AUA45235.1]
CEnc
  CWO47_07890 [AUA48534.1]
CBM5+CBM5+CBM5+CBM5+CBM5+GH18
  CWO47_01795 [AUA43964.1]
CBM34+GH13
  CWO47_10565 [AUA45525.1]
CBM48+GH13
  CWO47_02320 [AUA44060.1]
  CWO47_02325 [AUA44061.1]
CBM50
  CWO47_25665 [AUA48231.1]
  CWO47_24640 [AUA48054.1]
  CWO47_18775 [AUA47018.1]
  CWO47_24245 [AUA47982.1]